A KEGG organism pathway
Organism: Bremerella volcania (Prokaryotes > Bacteria > Planctomycetota > Bremerella)
Derived from the reference map by orthology, which does not show that the pathway is active here.

[Reaction sequence 1]
(1) Phosphoenolpyruvate + CO2 => Oxaloacetate. Orthophosphate + Oxaloacetate <=> H2O + Phosphoenolpyruvate + CO2 (R00345, EC 4.1.1.31). Catalysed by phosphoenolpyruvate carboxylase: ppc (Pan97_04440).
(2) Oxaloacetate => (S)-Malate. (S)-Malate + NAD+ <=> Oxaloacetate + NADH + H+ (R00342, EC 1.1.1.37). Catalysed by malate dehydrogenase: mdh_1 (Pan97_14160).

[Reaction sequence 2 (genes listed for only part of it)]
(1) CO2 + D-Ribulose 1,5-bisphosphate => 3-Phospho-D-glycerate. Reaction R00024. No gene is listed for this step.
(2) 3-Phospho-D-glycerate => 3-Phospho-D-glyceroyl phosphate. ATP + 3-Phospho-D-glycerate <=> ADP + 3-Phospho-D-glyceroyl phosphate (R01512, EC 2.7.2.3). Catalysed by phosphoglycerate kinase: pgk_tpi (Pan97_15840), pgk (Pan97_47370).
(3) 3-Phospho-D-glyceroyl phosphate => D-Glyceraldehyde 3-phosphate. D-Glyceraldehyde 3-phosphate + Orthophosphate + NAD+ <=> 3-Phospho-D-glyceroyl phosphate + NADH + H+ (R01061, EC 1.2.1.12). Catalysed by glyceraldehyde 3-phosphate dehydrogenase (phosphorylating): gapA (Pan97_03050), gap (Pan97_15830).
(4) D-Glyceraldehyde 3-phosphate <=> Glycerone phosphate (R01015, EC 5.3.1.1). Catalysed by triosephosphate isomerase (TIM): Pan97_35530.
(5) D-Glyceraldehyde 3-phosphate + Glycerone phosphate => D-Fructose 1,6-bisphosphate. D-Fructose 1,6-bisphosphate <=> Glycerone phosphate + D-Glyceraldehyde 3-phosphate (R01068, EC 4.1.2.13). Catalysed by fructose-bisphosphate aldolase, class I: fda_1 (Pan97_33830); fructose-bisphosphate aldolase, class II: fda_2 (Pan97_49530).
(6) D-Fructose 1,6-bisphosphate => D-Fructose 6-phosphate. D-Fructose 1,6-bisphosphate + H2O <=> D-Fructose 6-phosphate + Orthophosphate (R00762, EC 3.1.3.11). Catalysed by fructose-1,6-bisphosphatase III: fbp (Pan97_06750).
(7) D-Fructose 6-phosphate + D-Glyceraldehyde 3-phosphate <=> D-Erythrose 4-phosphate + D-Xylulose 5-phosphate (R01067, EC 2.2.1.1). Catalysed by transketolase: tkt (Pan97_44840).
(8) D-Erythrose 4-phosphate + Glycerone phosphate => Sedoheptulose 1,7-bisphosphate. Sedoheptulose 1,7-bisphosphate <=> Glycerone phosphate + D-Erythrose 4-phosphate (R01829, EC 4.1.2.13). Catalysed by fructose-bisphosphate aldolase, class I: fda_1; fructose-bisphosphate aldolase, class II: fda_2.
(9) From the product of step 7: D-Erythrose 4-phosphate + D-Fructose 6-phosphate => Sedoheptulose 7-phosphate + D-Glyceraldehyde 3-phosphate. Sedoheptulose 7-phosphate + D-Glyceraldehyde 3-phosphate <=> D-Erythrose 4-phosphate + D-Fructose 6-phosphate (R08575, EC 2.2.1.2). Catalysed by transaldolase: tal (Pan97_52010).
(10) From the product of step 8: Sedoheptulose 1,7-bisphosphate => Sedoheptulose 7-phosphate. Reaction R01845. No gene is listed for this step.
(11) Sedoheptulose 7-phosphate + D-Glyceraldehyde 3-phosphate <=> D-Ribose 5-phosphate + D-Xylulose 5-phosphate (R01641, EC 2.2.1.1). Catalysed by transketolase: tkt.
(12) D-Ribose 5-phosphate <=> D-Ribulose 5-phosphate (R01056, EC 5.3.1.6). Catalysed by ribose 5-phosphate isomerase B: ywlF_1 (Pan97_16120), ywlF_2 (Pan97_44090), rpiB (Pan97_49060).
(13) From the product of step 11: D-Xylulose 5-phosphate => D-Ribulose 5-phosphate. D-Ribulose 5-phosphate <=> D-Xylulose 5-phosphate (R01529, EC 5.1.3.1). Catalysed by ribulose-phosphate 3-epimerase: rpe_1 (Pan97_06670), rpe_3 (Pan97_48480).
(14) D-Ribulose 5-phosphate => D-Ribulose 1,5-bisphosphate. Reaction R01523. No gene is listed for this step.

[Further reactions]
- Pyruvate => Phosphoenolpyruvate. ATP + Pyruvate + Orthophosphate <=> AMP + Phosphoenolpyruvate + Diphosphate (R00206, EC 2.7.9.1). Catalysed by pyruvate, orthophosphate dikinase: ppdK (Pan97_43660).
- Oxaloacetate => Phosphoenolpyruvate. ATP + Oxaloacetate <=> ADP + Phosphoenolpyruvate + CO2 (R00341, EC 4.1.1.49). Catalysed by phosphoenolpyruvate carboxykinase (ATP): pckA (Pan97_31190).

This pathway is Carbon fixation in photosynthetic organisms - Bremerella volcania.
KEGG pathway bvo00710
Class: Metabolism > Energy metabolism

[Modules complete in this genome]
- CAM (Crassulacean acid metabolism), dark (M00168)
